AGORA2 Selenomonas sp F0473: Heme synthesis
Organism: Selenomonas sp F0473
5 reactions and 7 genes.

1. Coproporphyrinogen Oxidase (O2 Required), EC 1.3.3.3
   Coproporphyrinogen III + 2 H+ + O2 → 2 CO2 + 2 H2O + Protoporphyrinogen IX  (cytosol)
   Genes: HMPREF9161_RS05350

2. glutamate-1-semialdehyde aminotransferase, EC 5.4.3.8
   L-Glutamate 1-semialdehyde ⇌ 5-Amino-4-oxopentanoate  (cytosol)
   Genes: HMPREF9161_RS07020 or HMPREF9161_RS01140 or HMPREF9161_RS07015

3. Porphobilinogen Synthase, EC 4.2.1.24
   2 5-Amino-4-oxopentanoate → 2 H2O + H+ + Porphobilinogen  (cytosol)
   Genes: HMPREF9161_RS01135

4. Hydroxymethylbilane Synthase, EC 2.5.1.61, 4.3.1.8
   H2O + 4 Porphobilinogen → Hydroxymethylbilane + 4 Ammonium  (cytosol)
   Genes: HMPREF9161_RS01125

5. Uroporphyrinogen-Iii Synthase, EC 4.2.1.75
   Hydroxymethylbilane → H2O + Uroporphyrinogen III  (cytosol)
   Genes: HMPREF9161_RS01130

Genes: HMPREF9161_RS05350, HMPREF9161_RS07020, HMPREF9161_RS01140, HMPREF9161_RS07015, HMPREF9161_RS01125, HMPREF9161_RS01135, HMPREF9161_RS01130